Novobiocin biosynthesis - Schinkia acidoalkalinis CFF1
KEGG pathway sacl00401
Organism: Schinkia acidoalkalinis CFF1
Projected from a reference pathway through KEGG orthologs, so not all of it need apply to this organism.
Only part of this genome's gene assignments is listed here.
Class: Metabolism > Biosynthesis of other secondary metabolites

Reactions
L-Tyrosine <=> 3-(4-Hydroxyphenyl)pyruvate. L-Tyrosine + 2-Oxoglutarate <=> 3-(4-Hydroxyphenyl)pyruvate + L-Glutamate (R00734, EC 2.6.1.9). Catalysed by histidinol-phosphate aminotransferase: hisC (ACNQFZ_18085).
